# RNA processing > RNA modification > tRNA methylation > TRM9-TRM112 tRNA uridine-methyltransferase complex > component TRM112

Organism: Setaria viridis
Source: MapMan bin assignment (PLAZA 5.0)

Genes assigned to this bin (1):
- LOC117845245 (multifunctional methyltransferase subunit TRM112 homolog A)

Identifier: 16.5.7.4.2
Parent bin: RNA processing > RNA modification > tRNA methylation > TRM9-TRM112 tRNA uridine-methyltransferase complex
